A KEGG organism pathway
Organism: Mycolicibacterium monacense (Prokaryotes > Bacteria > Actinomycetota > Mycolicibacterium)
Projected from a reference pathway through KEGG orthologs, so not all of it need apply to this organism.

Reaction sequence 1
1) D-Glucose 1-phosphate => dTDP-glucose. dTTP + D-Glucose 1-phosphate <=> Diphosphate + dTDP-glucose (R02328, EC 2.7.7.24). Catalysed by glucose-1-phosphate thymidylyltransferase: rfbA (EWR22_02345), rfbA (EWR22_05090).
2) dTDP-glucose => dTDP-4-oxo-6-deoxy-D-glucose. dTDP-glucose <=> dTDP-4-oxo-6-deoxy-D-glucose + H2O (R06513, EC 4.2.1.46). Catalysed by dTDP-glucose 4,6-dehydratase: rfbB (EWR22_05085), rfbB (EWR22_05705).
3) dTDP-4-oxo-6-deoxy-D-glucose <=> dTDP-4-dehydro-beta-L-rhamnose (R06514, EC 5.1.3.13). Catalysed by dTDP-4-dehydrorhamnose 3,5-epimerase: rfbC (EWR22_05700); dTDP-4-dehydrorhamnose 3,5-epimerase/reductase: rfbD (EWR22_05080).
4) dTDP-4-dehydro-beta-L-rhamnose => dTDP-L-rhamnose. dTDP-L-rhamnose + NADP+ <=> dTDP-4-dehydro-beta-L-rhamnose + NADPH + H+ (R02777, EC 1.1.1.133). Catalysed by dTDP-4-dehydrorhamnose reductase: rfbD (EWR22_07015); dTDP-4-dehydrorhamnose 3,5-epimerase/reductase: rfbD.

Further reactions
UDP-glucose => UDP-glucuronate. UDP-glucose + H2O + 2 NAD+ <=> UDP-glucuronate + 2 NADH + 2 H+ (R00286, EC 1.1.1.22). Catalysed by UDPglucose 6-dehydrogenase: EWR22_05005, EWR22_16440.
UDP-N-acetyl-alpha-D-glucosamine => UDP-N-acetyl-2-amino-2-deoxy-D-glucuronate. UDP-N-acetyl-alpha-D-glucosamine + 2 NAD+ + H2O <=> UDP-N-acetyl-2-amino-2-deoxy-D-glucuronate + 2 NADH + 2 H+ (R00421, EC 1.1.1.136). Catalysed by UDP-N-acetyl-D-glucosamine dehydrogenase: EWR22_25115.
UDP-N-acetyl-alpha-D-glucosamine <=> UDP-N-acetyl-D-mannosamine (R00420, EC 5.1.3.14). Catalysed by UDP-N-acetylglucosamine 2-epimerase (non-hydrolysing): EWR22_06995.
D-Mannose 1-phosphate <=> GDP-mannose. GTP + D-Mannose 1-phosphate <=> Diphosphate + GDP-mannose (R00885, EC 2.7.7.13). Catalysed by mannose-1-phosphate guanylyltransferase: EWR22_07025.
D-Glucose 1-phosphate <=> UDP-glucose. UTP + D-Glucose 1-phosphate <=> Diphosphate + UDP-glucose (R00289, EC 2.7.7.9). Catalysed by UTP--glucose-1-phosphate uridylyltransferase: EWR22_23190.
N-Acetyl-alpha-D-glucosamine 1-phosphate => UDP-N-acetyl-alpha-D-glucosamine. UTP + N-Acetyl-alpha-D-glucosamine 1-phosphate <=> Diphosphate + UDP-N-acetyl-alpha-D-glucosamine (R00416, EC 2.7.7.23). Catalysed by bifunctional UDP-N-acetylglucosamine pyrophosphorylase / glucosamine-1-phosphate N-acetyltransferase: glmU (EWR22_22930).

Compounds on the reference map, across all species
UDP-glucose; UDP-N-acetyl-alpha-D-glucosamine; UDP-alpha-D-galactose; D-Fructose 6-phosphate; GDP-mannose; D-Glucose 1-phosphate; CMP-N-acetylneuraminate; UDP-glucuronate; UDP-N-acetyl-D-galactosamine; N-Acetylneuraminate; D-Mannose 6-phosphate; GDP-L-fucose; CDP-glucose; UDP-D-galacturonate; D-Mannose 1-phosphate; N-Acetyl-D-mannosamine; dTDP-4-dehydro-beta-L-rhamnose; dTDP-glucose; UDP-N-acetyl-D-mannosamine; CDP-4-dehydro-6-deoxy-D-glucose; GDP-4-dehydro-6-deoxy-D-mannose; CDP-abequose; UDP-L-iduronate; GDP-6-deoxy-D-talose; GDP-6-deoxy-D-mannose; dTDP-6-deoxy-beta-L-talose; dTDP-L-rhamnose; CDP-3,6-dideoxy-D-glucose; CDP-3,6-dideoxy-D-mannose; UDP-alpha-D-galactofuranose; dTDP-4-amino-4,6-dideoxy-D-glucose; CDP-4-dehydro-3,6-dideoxy-D-glucose; dTDP-4-amino-4,6-dideoxy-D-galactose; N-Acetyl-alpha-D-glucosamine 1-phosphate; UDP-N-acetyl-2-amino-2-deoxy-D-glucuronate; UDP-2-acetamido-4-dehydro-2,6-dideoxyglucose; UDP-2-acetamido-4-amino-2,4,6-trideoxy-alpha-D-glucose; dTDP-4-acetamido-4,6-dideoxy-D-glucose; UDP-N-acetyl-D-mannosaminouronate; dTDP-D-fucose; dTDP-4-oxo-6-deoxy-D-glucose; dTDP-3-oxo-6-deoxy-D-glucose; dTDP-3-amino-3,6-dideoxy-D-glucose; UDP-N-acetyl-D-galactosaminuronic acid; CDP-4-dehydro-3,6-dideoxy-D-glucose epimer; CDP-ascarylose; UDP-2,3-diacetamido-2,3-dideoxy-alpha-D-glucuronate; UDP-2,3-diacetamido-2,3-dideoxy-alpha-D-mannuronate; UDP-2-acetamido-2,6-dideoxy-beta-L-arabino-hexos-4-ulose; dTDP-3-amino-3,6-dideoxy-alpha-D-galactopyranose; dTDP-3-dehydro-6-deoxy-alpha-D-galactopyranose; UDP-4-amino-4,6-dideoxy-N-acetyl-beta-L-altrosamine; UDP-2,4-bis(acetamido)-2,4,6-trideoxy-beta-L-altropyranose; 2,4-Bis(acetamido)-2,4,6-trideoxy-beta-L-altropyranose; Pseudaminic acid; CMP-pseudaminic acid; dTDP-3-acetamido-3,6-dideoxy-alpha-D-galactopyranose; UDP-2-acetamido-3-amino-2,3-dideoxy-alpha-D-glucuronate; UDP-2-acetamido-2-deoxy-alpha-D-ribo-hex-3-uluronate; dTDP-4-acetamido-4,6-dideoxy-alpha-D-galactose; GDP-4-dehydro-3,6-dideoxy-alpha-D-mannose; GDP-beta-L-colitose; GDP-4-amino-4,6-dideoxy-alpha-D-mannose; GDP-4-acetamido-4,6-dideoxy-alpha-D-mannose; dTDP-alpha-D-fucofuranose; UDP-2-acetamido-2,6-dideoxy-beta-L-talose; UDP-2-acetamido-2,6-dideoxy-beta-L-lyxo-4-hexulose; UDP-N-acetyl-beta-L-fucosamine; UDP-2-acetamido-2-deoxy-alpha-D-galacturonamide; UDP-2,3-dideoxy-2-acetamido-3-acetamidino-alpha-D-mannuronic acid; UDP-2-acetamido-4-(D-alanylamino)-2,4,6-trideoxy-alpha-D-glucopyranose; UDP-2-acetamido-4-(D-alanylamino)-2,4,6-trideoxy-alpha-D-mannopyranose; 2-Acetamido-4-(D-alanylamino)-2,4,6-trideoxy-D-mannopyranose; 5-N-Acetyl-7-N-(D-alanyl)-legionaminic acid; CMP-5-N-acetyl-7-N-(D-alanyl)-legionaminic acid; UDP-2,4-diacetamido-2,4,6-trideoxy-beta-L-idose; UDP-2,4-diacetamido-2,4,6-trideoxy-beta-L-gulose; 2,4-Diacetamido-2,4,6-trideoxy-beta-L-gulose; 5,7-Diacetamido-3,5,7,9-tetradeoxy-L-glycero-D-galacto-non-2-ulosonic acid; CMP-5,7-diacetamido-3,5,7,9-tetradeoxy-L-glycero-D-galacto-non-2-ulosonic acid; dTDP-3-acetamido-3,6-dideoxy-alpha-D-glucose; UDP-2-acetamido-2,6-dideoxy-beta-L-mannose; UDP-2-acetamido-2,6-dideoxy-beta-L-glucose; UDP-2-acetamido-2,6-dideoxy-alpha-D-galactose; UDP-2-acetamido-2,6-dideoxy-alpha-D-glucose; UDP-2,6-dideoxy-2-acetamidino-beta-L-galactose; UDP-4-amino-4,6-dideoxy-N-acetyl-beta-L-idosamine; GDP-N-formyl-alpha-D-perosamine; UDP-2-acetamido-4-amino-2,4,6-trideoxy-D-galactose; UDP-2-acetamido-2-deoxy-L-altruronic acid

The pathway described above: O-Antigen nucleotide sugar biosynthesis - Mycolicibacterium monacense
KEGG pathway mmon00541
Class: Metabolism > Glycan biosynthesis and metabolism

The O-antigen is a repetitive glycan polymer with a repeat unit of two to six sugar residues, and comprises the outermost and immunogenic domain of the lipopolysaccharide (map00540). Most of the sugar residues are derived from nucleotide sugars and the genes for their biosynthesis seem to be well conserved among Gram-negative bacterial species. They include UDP-sugars synthesized from Glc-1P via UDP-Glc or from GlcNAc-1P via UDP-GlcNAc, GDP-sugars synthesized from Fru-6P via GDP-Man, and dTDP-sugars and CDP-sugars synthesized from Glc-1P via dTDP-Glc and CDP-Glc, respectively. CMP-sugars are also synthesized from UDP-GlcNAc. The O-antigen nucleotide sugar biosynthesis genes often form gene clusters with glycosyltransferase genes and other processing genes such as for translocation and polymerization.

Modules complete in this genome
dTDP-L-Rha biosynthesis, Glc-1P => dTDP-L-Rha (M00793)

Related pathways
Amino sugar and nucleotide sugar metabolism
